A KEGG organism pathway
Organism: Thermaerobacillus caldiproteolyticus (Prokaryotes > Bacteria > Bacilli > Thermaerobacillus)
The steps and any description are KEGG's general ones. This genome's genes are matched to them by orthology.

Genes
  mutS (ISX45_03800): DNA mismatch repair protein MutS [K03555]
  ISX45_11735: endonuclease MutS2 [K07456]
  mutL (ISX45_03805): DNA mismatch repair endonuclease MutL [K03572]
  ISX45_15410: UvrD-helicase domain-containing protein [K03657; EC 5.6.2.4]
  pcrA (ISX45_17430): DNA helicase PcrA [K03657; EC 5.6.2.4]
  ISX45_10045: exodeoxyribonuclease VII large subunit [K03601; EC 3.1.11.6]
  ISX45_10040: exodeoxyribonuclease VII small subunit [K03602; EC 3.1.11.6]
  recJ (ISX45_11145): single-stranded-DNA-specific exonuclease RecJ [K07462; EC 3.1.-.-]
  ssb (ISX45_14575): single-stranded DNA-binding protein [K03111]
  ssb (ISX45_15535): single-stranded DNA-binding protein [K03111]
  ISX45_12015: DNA polymerase III subunit alpha [K02337; EC 2.7.7.7]
  ISX45_03560: PolC-type DNA polymerase III [K03763; EC 2.7.7.7]
  dnaN (ISX45_15630): DNA polymerase III subunit beta [K02338; EC 2.7.7.7]
  dnaX (ISX45_15745): DNA polymerase III subunit gamma/tau [K02343; EC 2.7.7.7]
  holA (ISX45_10785): DNA polymerase III subunit delta [K02340; EC 2.7.7.7]
  holB (ISX45_15830): DNA polymerase III subunit delta' [K02341; EC 2.7.7.7]
  ISX45_08110: 3'-5' exonuclease [K02342; EC 2.7.7.7]
  ligA (ISX45_17435): NAD-dependent DNA ligase LigA [K01972; EC 6.5.1.2]

This pathway is Mismatch repair - Thermaerobacillus caldiproteolyticus.
KEGG pathway acai03430
Class: Genetic Information Processing > Replication and repair
